Interleukin-1 family signaling

Organism: Rattus norvegicus
Source: Reactome R-RNO-446652; GO: cytokine-mediated signaling pathway (GO:0019221)

Inferred computationally, by protein orthology, from the curated human pathway; names of forms and residue numbers follow that pathway's proteins.

Parent pathway: Signaling by Interleukins
Sub-pathways:
- Interleukin-33 signaling
- Interleukin-38 signaling
- Interleukin-1 processing
- Interleukin-37 signaling
- Interleukin-1 signaling
- Interleukin-36 pathway
- Interleukin-18 signaling

PMID: 19022706, 26185894, 19302047, 18613828

Genes (sub-pathways included) (114): 6972, 9704, A0A8I5ZNE7, A0A8I6AH64, A0A8I6AT35, Adrm1, Ager, Alpk1, App, B1WBX1, B2RYE1, B5DF98, Btrc, Casp1, Casp8, Chuk, Ctsg, Cul1, Fbxw11, Gsdmd, Hmgb1-ps33, Hmgb1-ps34, Hmgb1l2, Ikbkb, Ikbkg, Il18, Il18bp, Il18r1, Il18rap, Il1a, Il1b, Il1f10, Il1r1, Il1r2, Il1rap, Il1rapl1, Il1rl1, Il1rl2, Il1rn, Il33, Il36a, Il36g, Il36rn, Irak1, Irak2, Irak3, Irak4, Lrrc14, Map2k6, Map3k7, Map3k8, Mapk8, Myd88, N4bp1, Nfkb1, Nfkbia, Nfkbib, Nkiras1, Nkiras2, Nlrc5, Nlrx1, Peli2, Psma1, Psma2, Psma3, Psma4, Psma5, Psma6, Psma7, Psmb1, Psmb2, Psmb3, Psmb4, Psmb5, Psmb6, Psmb6l1, Psmb7, Psmc1, Psmc2, Psmc3, Psmc4, Psmc5, Psmd1, Psmd11, Psmd12, Psmd13, Psmd2, Psmd6, Psmd7, Psmd8, Q4V8E2, Q5U2Z4, Rbx1, Rela, Rps27a, S100b, Skp1, Sqstm1, Stat3, Tab1, Tab2, Tab3, Tbk1, Tifa, Tnip2, Tollip, Traf2, Traf6, Uba52, Ubb, Ubc, Ube2n, Usp14, Usp18